L-kynurenine degradation in Tuber aestivum

Class: Amino-acid degradation. Proteins placed by automatic annotation (unreviewed entries).

Sub-pathway: L-alanine and anthranilate from L-kynurenine
Step 1 of 1: kynureninase (EC 3.7.1.3). Genes: BNA5 (GSTUAT00005018001, A0A292PTK9)
  L-kynurenine + H2O = anthranilate + L-alanine + H(+) [RHEA:16813]
  3-hydroxy-L-kynurenine + H2O = 3-hydroxyanthranilate + L-alanine + H(+) [RHEA:25143]
